# Viral life cycle - HIV-1 - Luteibacter pinisoli
KEGG pathway lpy03250
Organism: Luteibacter pinisoli (Prokaryotes > Bacteria > other Gammaproteobacteria > Luteibacter)
Genes are placed on KEGG's reference pathway by orthology. The organism may not use every step.
Class: Genetic Information Processing > Information processing in viruses

[Genes]
  FIV34_13995: peptidylprolyl isomerase [K03767; EC 5.2.1.8]
